Pathway: Bacterial secretion system - Methylophaga nitratireducenticrescens
KEGG pathway mej03070
Organism: Methylophaga nitratireducenticrescens (Prokaryotes > Bacteria > other Gammaproteobacteria > Methylophaga)
The steps and any description are KEGG's general ones. This genome's genes are matched to them by orthology.
Class: Environmental Information Processing > Membrane transport

Gram-negative bacteria secrete a wide range of proteins whose functions include biogenesis of organelles, such as pilli and flagella, nutrient acquisition, virulence, and efflux of drugs and other toxins. Six distinct secretion systems have been shown to mediate protein export through the inner and outer membranes of Gram-negative bacteria. These pathways are highly conserved throughout the Gram-negative bacterial species. In Gram-positive bacteria, secreted proteins are commonly translocated across the single membrane by the Sec pathway or the two-arginine (Tat) pathway.

## Genes
- Q7A_873: type I secretion protein TolC [K12340]
- Q7A_1845: HlyD family type I secretion periplasmic adaptor subunit [K11003]
- Q7A_1844: type I secretion system permease/ATPase [K11004]
- Q7A_1551: general secretion pathway protein GspD [K02453]
- Q7A_1648: type II and III secretion system protein [K02453]
- Q7A_1642: type II secretion system protein [K02455]
- gspG (Q7A_1641): type II secretion system protein GspG [K02456]
- Q7A_1649: general secretion pathway protein GspG [K02456]
- Q7A_1650: type II secretion system protein G [K02456]
- Q7A_1203: prepilin-type cleavage/methylation domain-containing protein [K02456]
- Q7A_1643: type II/IV secretion system protein [K02454; EC 7.4.2.8]
- Q7A_1548: type II/IV secretion system protein [K02454; EC 7.4.2.8]
- secD (Q7A_2355): protein translocase subunit SecD [K03072]
- Q7A_1992: protein translocase subunit SecDF [K12257]
- secF (Q7A_2354): protein translocase subunit SecF [K03074]
- secE (Q7A_2335): preprotein translocase subunit SecE [K03073]
- Q7A_2893: preprotein translocase subunit SecG [K03075]
- Q7A_2302: preprotein translocase subunit SecY [K03076]
- yajC (Q7A_2356): preprotein translocase subunit YajC [K03210]
- Q7A_153: membrane protein insertase YidC [K03217]
- Q7A_1026: preprotein translocase subunit SecA [K03070; EC 7.4.2.8]
- Q7A_1268: signal recognition particle-docking protein FtsY [K03110]
- Q7A_331: preprotein translocase subunit SecB [K03071]
- Q7A_1054: signal recognition particle protein [K03106; EC 3.6.5.4]
- Q7A_299: twin-arginine translocase TatA/TatE family subunit [K03116]
- tatB (Q7A_298): twin-arginine translocase subunit TatB [K03117]
- tatC (Q7A_297): twin-arginine translocase subunit TatC [K03118]
